Target: Shc3
Organism: Rattus norvegicus (translated from human by orthology)
Identifier: O70143
Protein name: SHC-transforming protein 3

Regulation collected from pathway and interaction resources:
- Phosphorylation at Tyr341 by Egfr [PhosphoSite, SIGNOR; PMID 11791173]; Ntrk1 [PhosphoSite, SIGNOR; PMID 11791173]; Src [PhosphoSite, SIGNOR; PMID 11791173]; Ntrk2 [PhosphoSite, SIGNOR; PMID 11791173]
- Phosphorylation at Tyr342 by Egfr [PhosphoSite, SIGNOR; PMID 11791173]; Ntrk1 [PhosphoSite, SIGNOR; PMID 11791173]; Src [PhosphoSite, SIGNOR; PMID 11791173]; Ntrk2 [PhosphoSite, SIGNOR; PMID 11791173]
- Phosphorylation at Tyr406 by Egfr [PhosphoSite, SIGNOR; PMID 11791173]; Ntrk1 [PhosphoSite, SIGNOR; PMID 11791173]; Src [PhosphoSite, SIGNOR; PMID 11791173]; Ntrk2 [PhosphoSite, SIGNOR; PMID 11791173]